Cysteine and methionine metabolism - Methanogenic archaeon ISO4-H5
KEGG pathway marc00270
Organism: Methanogenic archaeon ISO4-H5 (Prokaryotes > Archaea > Thermoplasmatota > unclassified Thermoplasmata)
The steps and any description are KEGG's general ones. This genome's genes are matched to them by orthology.
Class: Metabolism > Amino acid metabolism

Cysteine and methionine are sulfur-containing amino acids. Cysteine is synthesized from serine through different pathways in different organism groups. In bacteria and plants, cysteine is converted from serine (via acetylserine) by transfer of hydrogen sulfide. In animals, methionine-derived homocysteine is used as sulfur source and its condensation product with serine (cystathionine) is converted to cysteine. Cysteine is metabolized to pyruvate in multiple routes. Methionine is an essential amino acid, which animals cannot synthesize. In bacteria and plants, methionine is synthesized from aspartate. S-Adenosylmethionine (SAM), synthesized from methionine and ATP, is a methyl group donor in many important transfer reactions including DNA methylation for regulation of gene expression. SAM may also be used to regenerate methionine in the methionine salvage pathway.

Cysteine biosynthesis, serine => cysteine (module M00021, complete in this genome):
Step 1: L-Serine <=> O-Acetyl-L-serine. L-Serine + Acetyl-CoA <=> O-Acetyl-L-serine + CoA (R00586, EC 2.3.1.30). Catalysed by serine O-acetyltransferase: AR505_1192.
Step 2: O-Acetyl-L-serine + Hydrogen sulfide => L-Cysteine. O-Acetyl-L-serine + Hydrogen sulfide <=> L-Cysteine + Acetate (R00897, EC 2.5.1.47). Catalysed by cysteine synthase: AR505_0695.

Methionine biosynthesis, aspartate => homoserine => methionine (module M00017, partly present):
Step 1: L-Aspartate => 4-Phospho-L-aspartate. ATP + L-Aspartate <=> ADP + 4-Phospho-L-aspartate (R00480, EC 2.7.2.4). Catalysed by aspartate kinase: AR505_0160.
Step 2: 4-Phospho-L-aspartate => L-Aspartate 4-semialdehyde. L-Aspartate 4-semialdehyde + Orthophosphate + NADP+ <=> 4-Phospho-L-aspartate + NADPH + H+ (R02291, EC 1.2.1.11). Catalysed by aspartate-semialdehyde dehydrogenase: AR505_0491.
Step 3: L-Aspartate 4-semialdehyde <=> L-Homoserine. L-Homoserine + NAD+ <=> L-Aspartate 4-semialdehyde + NADH + H+ (R01773, EC 1.1.1.3). Catalysed by homoserine dehydrogenase: AR505_0293. Alternatively: L-Homoserine + NADP+ <=> L-Aspartate 4-semialdehyde + NADPH + H+ (R01775, EC 1.1.1.3). Catalysed by homoserine dehydrogenase: AR505_0293.
Step 4: L-Homoserine <=> O-Succinyl-L-homoserine. Succinyl-CoA + L-Homoserine <=> CoA + O-Succinyl-L-homoserine (R01777, EC 2.3.1.46). Catalysed by homoserine O-succinyltransferase/O-acetyltransferase: AR505_0694.
Step 5: O-Succinyl-L-homoserine => L-Cystathionine. Reaction R03260. No gene is listed for this step.
Step 6: From the product of step 3: L-Homoserine => O-Phospho-L-homoserine. ATP + L-Homoserine <=> ADP + O-Phospho-L-homoserine (R01771, EC 2.7.1.39). Catalysed by homoserine kinase: AR505_0610.
Step 7: O-Phospho-L-homoserine => L-Cystathionine. Reaction R13363. No gene is listed for this step.
Step 8: L-Cystathionine => L-Homocysteine. Reaction R01286. No gene is listed for this step.
Step 9: L-Homocysteine => L-Methionine. Reaction R00946 or R04405. No gene is listed for this step.

Methionine degradation (module M00035, partly present):
Step 1: L-Methionine => S-Adenosyl-L-methionine. Orthophosphate + Diphosphate + S-Adenosyl-L-methionine <=> ATP + L-Methionine + H2O (R00177, EC 2.5.1.6). Catalysed by S-adenosylmethionine synthetase: AR505_0466, AR505_0579.
Step 2: S-Adenosyl-L-methionine => S-Adenosyl-L-homocysteine. S-Adenosyl-L-methionine + DNA cytosine <=> S-Adenosyl-L-homocysteine + 5-Methylcytosine in DNA (R04858, EC 2.1.1.37). Catalysed by DNA (cytosine-5)-methyltransferase 1: AR505_0327, AR505_0339, AR505_0340.
Step 3: S-Adenosyl-L-homocysteine => L-Homocysteine. S-Adenosyl-L-homocysteine + H2O <=> Adenosine + L-Homocysteine (R00192, EC 3.13.2.1). Catalysed by adenosylhomocysteinase: AR505_0547, AR505_1788.
Step 4: L-Serine + L-Homocysteine => L-Cystathionine. Reaction R01290. No gene is listed for this step.

Further reactions:
5'-Methylthioadenosine => 5-Methylthio-D-ribose. 5'-Methylthioadenosine + H2O <=> Adenine + 5-Methylthio-D-ribose (R01401, EC 3.2.2.9). Catalysed by adenosylhomocysteine nucleosidase: AR505_1118.
5'-Methylthioadenosine => S-Methyl-5-thio-D-ribose 1-phosphate. 5'-Methylthioadenosine + Orthophosphate <=> Adenine + S-Methyl-5-thio-D-ribose 1-phosphate (R01402, EC 2.4.2.28). Catalysed by 5'-methylthioadenosine phosphorylase: AR505_0481.
S-Methyl-5-thio-D-ribose 1-phosphate <=> S-Methyl-5-thio-D-ribulose 1-phosphate (R04420, EC 5.3.1.23). Catalysed by methylthioribose-1-phosphate isomerase: AR505_1603.
S-Adenosyl-L-homocysteine => S-Ribosyl-L-homocysteine. S-Adenosyl-L-homocysteine + H2O <=> S-Ribosyl-L-homocysteine + Adenine (R00194, EC 3.2.2.9). Catalysed by adenosylhomocysteine nucleosidase: AR505_1118.
Methanethiol => L-Methionine. O-Acetyl-L-homoserine + Methanethiol <=> L-Methionine + Acetate (R00651, EC 2.5.1.49). Catalysed by O-acetylhomoserine (thiol)-lyase: AR505_0738, AR505_0799.
5'-Methylthioadenosine => 5'-S-Methyl-5'-thioinosine. 5'-Methylthioadenosine + H2O <=> 5'-S-Methyl-5'-thioinosine + Ammonia (R09660, EC 3.5.4.31). Catalysed by 5-methylthioadenosine/S-adenosylhomocysteine deaminase: AR505_0546, AR505_1581.
L-Aspartate 4-semialdehyde => L-Homocysteine. Hydrogen sulfide + L-Aspartate 4-semialdehyde + 2 Reduced ferredoxin + 2 H+ <=> L-Homocysteine + H2O + 2 Oxidized ferredoxin (R12505, EC 2.8.1.16). Catalysed by L-aspartate semialdehyde sulfurtransferase: AR505_0724; L-aspartate semialdehyde sulfurtransferase ferredoxin: AR505_0725.
S-Inosyl-L-homocysteine => S-Adenosyl-L-homocysteine. S-Adenosyl-L-homocysteine + H2O <=> S-Inosyl-L-homocysteine + Ammonia (R00193, EC 3.5.4.28). Catalysed by 5-methylthioadenosine/S-adenosylhomocysteine deaminase: AR505_0546, AR505_1581.
L-Homoserine => O-Acetyl-L-homoserine. Acetyl-CoA + L-Homoserine <=> CoA + O-Acetyl-L-homoserine (R01776, EC 2.3.1.31). Catalysed by homoserine O-succinyltransferase/O-acetyltransferase: AR505_0694.
O-Acetyl-L-homoserine => L-Homocysteine. O-Acetyl-L-homoserine + Hydrogen sulfide <=> L-Homocysteine + Acetate (R01287, EC 2.5.1.49). Catalysed by O-acetylhomoserine (thiol)-lyase: AR505_0738, AR505_0799.
O-Acetyl-L-homoserine => L-Homocysteine. O-Acetyl-L-homoserine + Thiosulfate + Thioredoxin + H+ <=> L-Homocysteine + Sulfite + Thioredoxin disulfide + Acetate (R02026). Catalysed by O-acetylhomoserine (thiol)-lyase: AR505_0738, AR505_0799.
2-Oxobutanoate <=> (S)-2-Aminobutanoate. (S)-2-Aminobutanoate + 2-Oxoglutarate <=> 2-Oxobutanoate + L-Glutamate (R10991, EC 2.6.1.42). Catalysed by branched-chain amino acid aminotransferase: AR505_1767.
3-Sulfino-L-alanine => 3-Sulfinylpyruvate. 3-Sulfino-L-alanine + 2-Oxoglutarate <=> 3-Sulfinylpyruvate + L-Glutamate (R02619, EC 2.6.1.1). Catalysed by aspartate aminotransferase: AR505_1666.
L-Cysteine <=> Mercaptopyruvate. L-Cysteine + 2-Oxoglutarate <=> Mercaptopyruvate + Glutamate (R00896, EC 2.6.1.1). Catalysed by aspartate aminotransferase: AR505_1666.
L-Cysteate <=> 3-Sulfopyruvate. L-Cysteate + 2-Oxoglutarate <=> 3-Sulfopyruvate + L-Glutamate (R02433, EC 2.6.1.1). Catalysed by aspartate aminotransferase: AR505_1666.
3-Phosphonooxypyruvate <=> 3-Phospho-D-glycerate. 3-Phospho-D-glycerate + NAD+ <=> 3-Phosphonooxypyruvate + NADH + H+ (R01513, EC 1.1.1.95). Catalysed by D-3-phosphoglycerate dehydrogenase / 2-oxoglutarate reductase: AR505_1664.
O-Phospho-L-serine => L-Cysteine. O-Phospho-L-serine + Hydrogen sulfide <=> L-Cysteine + Orthophosphate (R07274, EC 2.5.1.47). Catalysed by cysteine synthase: AR505_0695.

Other genes on the map:
AR505_0800: cysteine synthase

Modules complete in this genome:
Cysteine biosynthesis, serine => cysteine (M00021)
